Organism: Tarenaya hassleriana
Source: MapMan bin assignment (PLAZA 5.0)

Exporter (1):
THA.LOC104804439

Apyrase (2):
THA.LOC104824081, THA.LOC104805162

Adenosine proton symporter (2):
THA.LOC104809539, THA.LOC104812646

Nucleoside hydrolase (2):
THA.LOC104818832 THA.LOC104827126

Adenine uptake transporter (2):
THA.LOC104811606, THA.LOC104816516

MapMan bin: Nucleotide metabolism > purines > extracellular ATP
Identifier: 6.1.6
Parent bin: Nucleotide metabolism > purines
Child terms with annotated genes: Nucleotide metabolism > purines > extracellular ATP > ATP exporter (ANT1) (1); Nucleotide metabolism > purines > extracellular ATP > apyrase (APY) (2); Nucleotide metabolism > purines > extracellular ATP > adenosine proton symporter (ENT3) (2); Nucleotide metabolism > purines > extracellular ATP > nucleoside hydrolase (NSH3) (2); Nucleotide metabolism > purines > extracellular ATP > adenine uptake transporter (AZG) (2)
